# autosomal dominant intellectual developmental disorder 48

Organism: Mus musculus
Source: Rat Genome Database disease ontology annotations
Evidence codes: ISO sequence orthology

An autosomal dominant intellectual developmental disorder that has material basis in heterozygous mutation in the RAC1 gene on chromosome 7p22.

Genes annotated directly (2):
- Rac1 (Rac family small GTPase 1): ISO from OMIM; ISO from ClinVar PMID:25741868
- Rarb (retinoic acid receptor, beta): ISO from ClinVar PMID:14973393

Identifier: DOID:0080235
Synonyms: autosomal dominant mental retardation 48; INTELLECTUAL DISABILITY, AUTOSOMAL DOMINANT 48; MRD48; RAC1-RELATED CONDITION
Parent terms: is a autosomal dominant intellectual developmental disorder
